Carnitine biosynthesis in Pseudogymnoascus verrucosus

Class: Amine and polyamine biosynthesis. Proteins placed by automatic annotation (unreviewed entries).

Member: trimethyllysine dioxygenase (EC 1.14.11.8). Genes: VE01_02877 (A0A1B8GUX7)
  N(6),N(6),N(6)-trimethyl-L-lysine + 2-oxoglutarate + O2 = (3S)-3-hydroxy-N(6),N(6),N(6)-trimethyl-L-lysine + succinate + CO2 [RHEA:14181]
